Pathway: Tyrosine metabolism - Denitratisoma sp. DHT3
KEGG pathway deni00350
Organism: Denitratisoma sp. DHT3 (Prokaryotes > Bacteria > Betaproteobacteria > Denitratisoma)
The steps and any description are KEGG's general ones. This genome's genes are matched to them by orthology.
Only part of this genome's gene assignments is listed here.
Class: Metabolism > Amino acid metabolism

[Reactions]
- Succinate semialdehyde => Succinate. Succinate semialdehyde + NAD+ + H2O <=> Succinate + NADH + H+ (R00713, EC 1.2.1.16). Catalysed by succinate-semialdehyde dehydrogenase / glutarate-semialdehyde dehydrogenase: gabD (B9N43_10690).
- Succinate semialdehyde => Succinate. Succinate semialdehyde + NADP+ + H2O <=> Succinate + NADPH + H+ (R00714, EC 1.2.1.16, 1.2.1.79). Catalysed by succinate-semialdehyde dehydrogenase / glutarate-semialdehyde dehydrogenase: gabD.
